A KEGG organism pathway
Organism: Vollenhovia emeryi (Eukaryotes > Animals > Insects > Hymenoptera)
Projected from a reference pathway through KEGG orthologs, so not all of it need apply to this organism.

[Reaction sequence 1]
1. L-Glutamate => 4-Aminobutanoate. L-Glutamate <=> 4-Aminobutanoate + CO2 (R00261, EC 4.1.1.15). Catalysed by glutamate decarboxylase: Gad1 (105564401).
2. 4-Aminobutanoate <=> Succinate semialdehyde. 4-Aminobutanoate + 2-Oxoglutarate <=> Succinate semialdehyde + L-Glutamate (R01648, EC 2.6.1.19). Catalysed by 4-aminobutyrate aminotransferase / (S)-3-amino-2-methylpropionate transaminase: Gabat (105561350).
3. Succinate semialdehyde => Succinate. Succinate semialdehyde + NAD+ + H2O <=> Succinate + NADH + H+ (R00713, EC 1.2.1.24). Catalysed by succinate-semialdehyde dehydrogenase: Ssadh (105563833).

[Reaction sequence 2 (genes listed for only part of it)]
1. Acetyl-CoA <=> Acetoacetyl-CoA. 2 Acetyl-CoA <=> CoA + Acetoacetyl-CoA (R00238, EC 2.3.1.9). Catalysed by acetyl-CoA C-acetyltransferase: Acat1 (105567057), Acat2 (105568796).
2. Acetoacetyl-CoA + Acetyl-CoA => (S)-3-Hydroxy-3-methylglutaryl-CoA. (S)-3-Hydroxy-3-methylglutaryl-CoA + CoA <=> Acetyl-CoA + H2O + Acetoacetyl-CoA (R01978, EC 2.3.3.10). Catalysed by hydroxymethylglutaryl-CoA synthase: Hmgs (105565801).
3. (S)-3-Hydroxy-3-methylglutaryl-CoA => Acetoacetate + Acetyl-CoA. (S)-3-Hydroxy-3-methylglutaryl-CoA <=> Acetyl-CoA + Acetoacetate (R01360, EC 4.1.3.4). Catalysed by hydroxymethylglutaryl-CoA lyase: Hmgcl (105563081).
4. Acetoacetate <=> (R)-3-Hydroxybutanoate. (R)-3-Hydroxybutanoate + NAD+ <=> Acetoacetate + NADH + H+ (R01361, EC 1.1.1.30). Catalysed by 3-hydroxybutyrate dehydrogenase: 105559323.
5. From the product of step 3: Acetoacetate => Acetone. Reaction R01366. No gene is listed for this step.

[Further reactions]
  Acetoacetate <=> Acetoacetyl-CoA. Succinyl-CoA + Acetoacetate <=> Succinate + Acetoacetyl-CoA (R00410, EC 2.8.3.5). Catalysed by 3-oxoacid CoA-transferase: SCOT (105561199).
  Butanoyl-CoA => Crotonoyl-CoA. Butanoyl-CoA + FAD <=> FADH2 + Crotonoyl-CoA (R01175, EC 1.3.8.1). Catalysed by butyryl-CoA dehydrogenase: Arc42 (105559563).
  Crotonoyl-CoA <=> (S)-3-Hydroxybutanoyl-CoA. (S)-3-Hydroxybutanoyl-CoA <=> Crotonoyl-CoA + H2O (R03026, EC 4.2.1.17). Catalysed by enoyl-CoA hydratase: Echs1 (105562654); enoyl-CoA hydratase / long-chain 3-hydroxyacyl-CoA dehydrogenase: Mtpalpha (105567443).
  2-Oxoglutarate => 2-Hydroxyglutarate. 2-Hydroxyglutarate + FAD <=> 2-Oxoglutarate + FADH2 (R03534, EC 1.1.99.2). Catalysed by 2-hydroxyglutarate dehydrogenase: L2HGDH (105568115).

Name of this pathway: Butanoate metabolism - Vollenhovia emeryi
KEGG pathway vem00650
Class: Metabolism > Carbohydrate metabolism

[Modules complete in this genome]
  GABA (gamma-Aminobutyrate) shunt (M00027)
